Fe-Mo cofactor biosynthesis in Photobacterium lutimaris

Class: Cofactor biosynthesis. Proteins placed by automatic annotation (unreviewed entries).

Other members. Genes: nifB (C9I99_01505, A0A2T3J344)
